# Lysine degradation - Rhinolophus ferrumequinum (greater horseshoe bat)
KEGG pathway rfq00310
Organism: Rhinolophus ferrumequinum (greater horseshoe bat) (Eukaryotes > Animals > Mammals > Chiroptera)
Projected from a reference pathway through KEGG orthologs, so not all of it need apply to this organism.
Class: Metabolism > Amino acid metabolism

Lysine degradation, lysine => saccharopine => acetoacetyl-CoA (module M00032, complete in this genome):
1) L-Lysine => N6-(L-1,3-Dicarboxypropyl)-L-lysine. N6-(L-1,3-Dicarboxypropyl)-L-lysine + NADP+ + H2O <=> L-Lysine + 2-Oxoglutarate + NADPH + H+ (R00716, EC 1.5.1.8). Catalysed by alpha-aminoadipic semialdehyde synthase: AASS (117018160).
2) N6-(L-1,3-Dicarboxypropyl)-L-lysine <=> L-2-Aminoadipate 6-semialdehyde. N6-(L-1,3-Dicarboxypropyl)-L-lysine + NAD+ + H2O <=> L-Glutamate + L-2-Aminoadipate 6-semialdehyde + NADH + H+ (R02313, EC 1.5.1.9). Catalysed by alpha-aminoadipic semialdehyde synthase: AASS.
3) L-2-Aminoadipate 6-semialdehyde => L-2-Aminoadipate. L-2-Aminoadipate 6-semialdehyde + NAD+ + H2O <=> L-2-Aminoadipate + NADH + H+ (R03102, EC 1.2.1.31). Catalysed by aldehyde dehydrogenase family 7 member A1: ALDH7A1 (117024968). Alternatively: L-2-Aminoadipate 6-semialdehyde + NADP+ + H2O <=> L-2-Aminoadipate + NADPH + H+ (R03103, EC 1.2.1.31). Catalysed by aldehyde dehydrogenase family 7 member A1: ALDH7A1.
4) L-2-Aminoadipate <=> 2-Oxoadipate. L-2-Aminoadipate + 2-Oxoglutarate <=> 2-Oxoadipate + L-Glutamate (R01939, EC 2.6.1.39). Catalysed by kynurenine/2-aminoadipate aminotransferase: AADAT (117038537).
5) 2-Oxoadipate + Enzyme N6-(lipoyl)lysine => [Dihydrolipoyllysine-residue succinyltransferase] S-glutaryldihydrolipoyllysine. 2-Oxoadipate + Enzyme N6-(lipoyl)lysine <=> [Dihydrolipoyllysine-residue succinyltransferase] S-glutaryldihydrolipoyllysine + CO2 (R01940, EC 1.2.4.-). Catalysed by 2-oxoadipate dehydrogenase E1 component: DHTKD1 (117019163). Alternatively: 2-Oxoadipate + Thiamin diphosphate <=> 4-Carboxy-1-hydroxybutyryl-ThPP + CO2 (R13166, EC 1.2.4.-). Catalysed by 2-oxoadipate dehydrogenase E1 component: DHTKD1. Then: 4-Carboxy-1-hydroxybutyryl-ThPP + Enzyme N6-(lipoyl)lysine <=> [Dihydrolipoyllysine-residue succinyltransferase] S-glutaryldihydrolipoyllysine + Thiamin diphosphate (R13167, EC 1.2.4.-). Catalysed by 2-oxoadipate dehydrogenase E1 component: DHTKD1.
6) [Dihydrolipoyllysine-residue succinyltransferase] S-glutaryldihydrolipoyllysine => Glutaryl-CoA. Glutaryl-CoA + Enzyme N6-(dihydrolipoyl)lysine <=> CoA + [Dihydrolipoyllysine-residue succinyltransferase] S-glutaryldihydrolipoyllysine (R02571, EC 2.3.1.61). Catalysed by 2-oxoglutarate dehydrogenase E2 component (dihydrolipoamide succinyltransferase): DLST (117023479).
  Alternative to steps 5-6: 2-Oxoadipate => Glutaryl-CoA. 2-Oxoadipate + CoA + NAD+ <=> Glutaryl-CoA + CO2 + NADH + H+ (R01933, EC 1.2.1.-). Catalysed by dihydrolipoyl dehydrogenase: DLD (117012167); 2-oxoglutarate dehydrogenase E2 component (dihydrolipoamide succinyltransferase): DLST; 2-oxoadipate dehydrogenase E1 component: DHTKD1.
7) New starting compound: Enzyme N6-(dihydrolipoyl)lysine => Enzyme N6-(lipoyl)lysine. Enzyme N6-(dihydrolipoyl)lysine + NAD+ <=> Enzyme N6-(lipoyl)lysine + NADH + H+ (R07618, EC 1.8.1.4). Catalysed by dihydrolipoyl dehydrogenase: DLD.
8) From the product of step 6: Glutaryl-CoA => Crotonoyl-CoA. Glutaryl-CoA + Electron-transferring flavoprotein <=> Crotonoyl-CoA + Reduced electron-transferring flavoprotein + CO2 (R02488, EC 1.3.8.6). Catalysed by glutaryl-CoA dehydrogenase: GCDH (117037804).
9) Crotonoyl-CoA => (S)-3-Hydroxybutanoyl-CoA. (S)-3-Hydroxybutanoyl-CoA <=> Crotonoyl-CoA + H2O (R03026, EC 4.2.1.17). Catalysed by enoyl-CoA hydratase: ECHS1 (117036306); enoyl-CoA hydratase / 3-hydroxyacyl-CoA dehydrogenase / 3,2-trans-enoyl-CoA isomerase: EHHADH (117036016); enoyl-CoA hydratase / long-chain 3-hydroxyacyl-CoA dehydrogenase: HADHA (117033224).
10) (S)-3-Hydroxybutanoyl-CoA <=> Acetoacetyl-CoA. (S)-3-Hydroxybutanoyl-CoA + NAD+ <=> Acetoacetyl-CoA + NADH + H+ (R01975, EC 1.1.1.35). Catalysed by 3-hydroxyacyl-CoA dehydrogenase: HADH (117022557); enoyl-CoA hydratase / 3-hydroxyacyl-CoA dehydrogenase / 3,2-trans-enoyl-CoA isomerase: EHHADH.

Further reactions:
  Acetoacetyl-CoA => Acetyl-CoA. 2 Acetyl-CoA <=> CoA + Acetoacetyl-CoA (R00238, EC 2.3.1.9). Catalysed by acetyl-CoA C-acetyltransferase: ACAT2 (117020086), ACAT1 (117030558).
  L-Pipecolate => (S)-2,3,4,5-Tetrahydropyridine-2-carboxylate. L-Pipecolate + Oxygen <=> (S)-2,3,4,5-Tetrahydropyridine-2-carboxylate + Hydrogen peroxide (R02204, EC 1.5.3.7). Catalysed by sarcosine oxidase / L-pipecolate oxidase: PIPOX (117012730).
  Protein lysine => Procollagen 5-hydroxy-L-lysine. Protein lysine + 2-Oxoglutarate + Oxygen <=> Procollagen 5-hydroxy-L-lysine + Succinate + CO2 (R03376, EC 1.14.11.4). Catalysed by procollagen-lysine,2-oxoglutarate 5-dioxygenase 1: PLOD1 (117027502); procollagen-lysine,2-oxoglutarate 5-dioxygenase 2: PLOD2 (117011733); lysyl hydroxylase/galactosyltransferase/glucosyltransferase: PLOD3 (117024816).
  Procollagen 5-hydroxy-L-lysine => 5-(D-Galactosyloxy)-L-lysine-procollagen. UDP-alpha-D-galactose + Procollagen 5-hydroxy-L-lysine <=> UDP + 5-(D-Galactosyloxy)-L-lysine-procollagen (R03380, EC 2.4.1.50). Catalysed by collagen beta-1,O-galactosyltransferase: COLGALT2 (117014659), COLGALT1 (117037669); lysyl hydroxylase/galactosyltransferase/glucosyltransferase: PLOD3.
  L-Hydroxylysine => 5-Phosphooxy-L-lysine. GTP + L-Hydroxylysine <=> GDP + 5-Phosphooxy-L-lysine (R03378, EC 2.7.1.81). Catalysed by hydroxylysine kinase: HYKK (117018886).
  5-Phosphooxy-L-lysine => L-2-Aminoadipate 6-semialdehyde. 5-Phosphooxy-L-lysine + H2O <=> L-2-Aminoadipate 6-semialdehyde + Ammonia + Orthophosphate (R10270, EC 4.2.3.134). Catalysed by 5-phosphonooxy-L-lysine phospho-lyase: PHYKPL (117016554).
  Protein lysine => Protein N6-methyl-L-lysine. Protein lysine + S-Adenosyl-L-methionine <=> Protein N6-methyl-L-lysine + S-Adenosyl-L-homocysteine (R03875, EC 2.1.1.354, 2.1.1.355, 2.1.1.356, 2.1.1.357, 2.1.1.359, 2.1.1.360, 2.1.1.361, 2.1.1.364, 2.1.1.367, 2.1.1.370, 2.1.1.371, 2.1.1.60). Catalysed by [histone H3]-lysine9 N-methyltransferase (ecotropic virus integration site 1 protein): MECOM (117037203); [histone H3]-lysine4 N-trimethyltransferase ASH1L: ASH1L (117014381); [histone H3]-lysine4 N-trimethyltransferase MLL1: KMT2A (117030043); [histone H3]-lysine4 N-trimethyltransferase MLL2: KMT2D (117028056); [histone H3]-lysine4 N-trimethyltransferase MLL3: KMT2C (117018143); [histone H3]-lysine4 N-trimethyltransferase MLL5: KMT2E (117012250); [histone H3]-lysine9 N-trimethyltransferase SUV39H: SUV39H2 (117019247), SUV39H1 (117027799); [histone H3]-lysine9 N-trimethyltransferase EHMT: EHMT2 (117020464), EHMT1 (117031680); [histone H3]-lysine4 N-trimethyltransferase SETD1: SETD1B (117017510), SETD1A (117019889); [histone H3]-lysine36 N-trimethyltransferase: SETD2 (117036580); [histone H3]-lysine36 N-dimethyltransferase NSD2: NSD2 (117022661); [histone H3]-lysine4 N-dimethyltransferase / [histone H3]-lysine27 N-dimethyltransferase: NSD3 (117021281); [histone H3]-lysine4/36 N-trimethyltransferase SMYD: SMYD2 (117014819), SMYD3 (117018405), SMYD1 (117033473); [histone H3]-lysine79 N-trimethyltransferase: DOT1L (117037866); [histone H4]-lysine20 N-methyltransferase SETD8: KMT5A (117017602); [histone H3]-lysine27 N-trimethyltransferase EZH2: EZH2 (117018256); [histone H3]-lysine4 N-methyltransferase: SETD7 (117037595); [histone H3]-lysine9 N-trimethyltransferase PRDM2: PRDM2 (117026590); [histone H3]-lysine36 N-dimethyltransferase SETMAR: 117023401, 117036110, 117036888; [histone H3]-lysine4 N-trimethyltransferase MLL4: KMT2B (117034916); [histone H3]-lysine36 N-dimethyltransferase NSD1: NSD1 (117016525); [histone H3]-lysine27 N-trimethyltransferase EZH1: EZH1 (117012939); [histone H3]-lysine9 N-trimethyltransferase SETDB2: SETDB2 (117021802); calmodulin-lysine N-methyltransferase: CAMKMT (117033467); [histone H4]-lysine20 N-methyltransferase PRDM6: PRDM6 (117024498); [histone H3]-lysine4 N-trimethyltransferase PRDM7/9: 117026714, 117031606; [histone H3]-lysine9 N-methyltransferase: PRDM16 (117027275).
  Protein N6-methyl-L-lysine => Protein N6,N6-dimethyl-L-lysine. S-Adenosyl-L-methionine + Protein N6-methyl-L-lysine <=> S-Adenosyl-L-homocysteine + Protein N6,N6-dimethyl-L-lysine (R04866, EC 2.1.1.354, 2.1.1.355, 2.1.1.356, 2.1.1.357, 2.1.1.359, 2.1.1.360, 2.1.1.362, 2.1.1.370, 2.1.1.371, 2.1.1.60). Catalysed by [histone H3]-lysine4 N-trimethyltransferase ASH1L: ASH1L; [histone H3]-lysine4 N-trimethyltransferase MLL1: KMT2A; [histone H3]-lysine4 N-trimethyltransferase MLL2: KMT2D; [histone H3]-lysine4 N-trimethyltransferase MLL3: KMT2C; [histone H3]-lysine4 N-trimethyltransferase MLL5: KMT2E; [histone H3]-lysine9 N-trimethyltransferase SUV39H: SUV39H2, SUV39H1; [histone H3]-lysine9 N-trimethyltransferase EHMT: EHMT2, EHMT1; [histone H3]-lysine4 N-trimethyltransferase SETD1: SETD1B, SETD1A; [histone H3]-lysine36 N-trimethyltransferase: SETD2; [histone H3]-lysine36 N-dimethyltransferase NSD2: NSD2; [histone H3]-lysine4 N-dimethyltransferase / [histone H3]-lysine27 N-dimethyltransferase: NSD3; [histone H3]-lysine4/36 N-trimethyltransferase SMYD: SMYD2, SMYD3, SMYD1; [histone H3]-lysine79 N-trimethyltransferase: DOT1L; [histone H4]-N-methyl-L-lysine20 N-methyltransferase: KMT5B (117030117), KMT5C (117035542); [histone H3]-lysine27 N-trimethyltransferase EZH2: EZH2; [histone H3]-lysine9 N-trimethyltransferase PRDM2: PRDM2; [histone H3]-lysine36 N-dimethyltransferase SETMAR: 117023401, 117036110, 117036888; [histone H3]-lysine4 N-trimethyltransferase MLL4: KMT2B; [histone H3]-lysine36 N-dimethyltransferase NSD1: NSD1; [histone H3]-lysine27 N-trimethyltransferase EZH1: EZH1; [histone H3]-lysine9 N-trimethyltransferase SETDB2: SETDB2; calmodulin-lysine N-methyltransferase: CAMKMT; [histone H3]-lysine4 N-trimethyltransferase PRDM7/9: 117026714, 117031606.
  Protein N6,N6-dimethyl-L-lysine => Protein N6,N6,N6-trimethyl-L-lysine. S-Adenosyl-L-methionine + Protein N6,N6-dimethyl-L-lysine <=> S-Adenosyl-L-homocysteine + Protein N6,N6,N6-trimethyl-L-lysine (R04867, EC 2.1.1.354, 2.1.1.355, 2.1.1.356, 2.1.1.359, 2.1.1.360, 2.1.1.366, 2.1.1.60). Catalysed by [histone H3]-lysine4 N-trimethyltransferase ASH1L: ASH1L; [histone H3]-lysine4 N-trimethyltransferase MLL1: KMT2A; [histone H3]-lysine4 N-trimethyltransferase MLL2: KMT2D; [histone H3]-lysine4 N-trimethyltransferase MLL3: KMT2C; [histone H3]-lysine4 N-trimethyltransferase MLL5: KMT2E; [histone H3]-lysine9 N-trimethyltransferase SUV39H: SUV39H2, SUV39H1; [histone H3]-lysine9 N-trimethyltransferase EHMT: EHMT2, EHMT1; [histone H3]-N6,N6-dimethyl-lysine9 N-methyltransferase: SETDB1 (117014537); [histone H3]-lysine4 N-trimethyltransferase SETD1: SETD1B, SETD1A; [histone H3]-lysine36 N-trimethyltransferase: SETD2; [histone H3]-lysine36 N-dimethyltransferase NSD2: NSD2; [histone H3]-lysine4 N-dimethyltransferase / [histone H3]-lysine27 N-dimethyltransferase: NSD3; [histone H3]-lysine4/36 N-trimethyltransferase SMYD: SMYD2, SMYD3, SMYD1; [histone H3]-lysine79 N-trimethyltransferase: DOT1L; [histone H3]-lysine27 N-trimethyltransferase EZH2: EZH2; [histone H3]-lysine9 N-trimethyltransferase PRDM2: PRDM2; [histone H3]-lysine4 N-trimethyltransferase MLL4: KMT2B; [histone H3]-lysine36 N-dimethyltransferase NSD1: NSD1; [histone H3]-lysine27 N-trimethyltransferase EZH1: EZH1; [histone H3]-lysine9 N-trimethyltransferase SETDB2: SETDB2; calmodulin-lysine N-methyltransferase: CAMKMT; [histone H3]-lysine4 N-trimethyltransferase PRDM7/9: 117026714, 117031606.
  N6,N6,N6-Trimethyl-L-lysine => (3S)-3-Hydroxy-N6,N6,N6-trimethyl-L-lysine. N6,N6,N6-Trimethyl-L-lysine + 2-Oxoglutarate + Oxygen <=> (3S)-3-Hydroxy-N6,N6,N6-trimethyl-L-lysine + Succinate + CO2 (R03451, EC 1.14.11.8). Catalysed by trimethyllysine dioxygenase: TMLHE (117030366).
  4-Trimethylammoniobutanal => 4-Trimethylammoniobutanoate. 4-Trimethylammoniobutanal + NAD+ + H2O <=> 4-Trimethylammoniobutanoate + NADH + H+ (R03283, EC 1.2.1.3, 1.2.1.47). Catalysed by aldehyde dehydrogenase (NAD+): ALDH3A2 (117013164), ALDH2 (117017704), ALDH1B1 (117032329), ALDH16A1 (117034846); aldehyde dehydrogenase family 9 member A1: ALDH9A1 (117014975); aldehyde dehydrogenase family 7 member A1: ALDH7A1.
  4-Trimethylammoniobutanoate => Carnitine. 4-Trimethylammoniobutanoate + 2-Oxoglutarate + Oxygen <=> Carnitine + Succinate + CO2 (R02397, EC 1.14.11.1). Catalysed by gamma-butyrobetaine dioxygenase: BBOX1 (117029600).

Modules complete in this genome:
  Lysine degradation, lysine => saccharopine => acetoacetyl-CoA (M00032)
